EMBL GEMs Terracidiphilus gabretensis S55: Alanine and Aspartate Metabolism
Organism: Terracidiphilus gabretensis S55
8 reactions and 11 genes.
The model file names no subsystems; reactions are grouped by the subsystem or pathway that their identifiers have in BiGG, VMH, KEGG or MetaCyc, so a group may be only a fragment of its pathway.

1. Alanine racemase, EC 5.1.1.1
   L-Alanine <=> D-Alanine  (cytosol)
   Genes: WP_058187176.1

2. L-alanine transaminase, EC 2.6.1.2
   2-Oxoglutarate + L-Alanine <=> L-Glutamate + Pyruvate  (cytosol)
   Genes: WP_058185944.1 or WP_058186080.1 or WP_058187627.1

3. Aspartate transaminase, EC 2.6.1.1
   2-Oxoglutarate + L-Aspartate <=> L-Glutamate + Oxaloacetate  (cytosol)
   Genes: WP_058185944.1 or WP_058186080.1 or WP_058187206.1

4. E L-alanine-alpha-keto acid aminotransferase, EC 2.6.1.12
   L-Alanine + Oxaloacetate <=> L-Aspartate + Pyruvate  (cytosol)
   Genes: WP_058188838.1

5. Asparagine synthase (glutamine-hydrolysing), EC 6.3.5.4
   L-Aspartate + ATP + L-Glutamine + H2O => AMP + L-Asparagine + L-Glutamate + H+ + Diphosphate  (cytosol)
   Genes: WP_058188531.1 or WP_058188534.1

6. L-asparaginase, EC 3.5.1.38
   L-Asparagine + H2O => L-Aspartate + Ammonium  (cytosol)
   Genes: WP_058188425.1

7. L-aspartate oxidase, EC 1.4.3.2
   L-Aspartate + H2O + O2 => Hydrogen peroxide + Ammonium + Oxaloacetate  (cytosol)
   Genes: WP_082662254.1

8. Aspartate semialdehyde dehydrogenase  irreversible, EC 1.2.1.11
   4-Phospho-L-aspartate + H+ + NADPH => L-Aspartate 4-semialdehyde + NADP+ + Phosphate  (cytosol)
   Genes: WP_058188854.1